A KEGG organism pathway
Organism: Acidaminococcus intestini (Prokaryotes > Bacteria > other Bacillota > Acidaminococcus)
Projected from a reference pathway through KEGG orthologs, so not all of it need apply to this organism.

## Reactions
  Chloroacetaldehyde => Chloroacetic acid. Chloroacetaldehyde + NAD+ + H2O <=> Chloroacetic acid + NADH + H+ (R05286, EC 1.2.1.3). Catalysed by aldehyde dehydrogenase (NAD+): Acin_0724, Acin_2364.
  trans-3-Chloroallyl aldehyde => trans-3-Chloroacrylic acid. trans-3-Chloroallyl aldehyde + H2O <=> trans-3-Chloroacrylic acid + 2 H+ (R05237, EC 1.2.1.3). Catalysed by aldehyde dehydrogenase (NAD+): Acin_0724, Acin_2364.
  cis-3-Chloroallyl aldehyde => cis-3-Chloroacrylic acid. cis-3-Chloroallyl aldehyde + H2O <=> cis-3-Chloroacrylic acid + 2 H+ (R05238, EC 1.2.1.3). Catalysed by aldehyde dehydrogenase (NAD+): Acin_0724, Acin_2364.

Name of this pathway: Chloroalkane and chloroalkene degradation - Acidaminococcus intestini
KEGG pathway ain00625
Class: Metabolism > Xenobiotics biodegradation and metabolism
